A KEGG organism pathway
Organism: Mycteria americana (wood stork) (Eukaryotes > Animals > Birds > other Neoaves)
Projected from a reference pathway through KEGG orthologs, so not all of it need apply to this organism.
Only part of this genome's gene assignments is listed here.

## Interactions and regulation (reference wiring, genes placed by orthology)
- GNAS activates ADCY1 group (ADCY1, ADCY2, ADCY3, ADCY5, ADCY6, ADCY7, ADCY8, ADCY9).
- WNT2 group (WNT2, WNT2B, WNT4, WNT5B, WNT5A, WNT6, WNT7B, WNT7A, WNT10A, WNT11, WNT16, WNT1, 142405383 [WNT4], 142415213 [WNT11]) activates FZD2 group (FZD2, FZD3, FZD4, FZD8, FZD5, FZD6, FZD1, FZD7, FZD10, FZD9) by phosphorylation.
- FZD2 group activates GNAQ/142402970 [GNAQ] by phosphorylation.
- GNAQ/142402970 [GNAQ] activates DVL3/DVL1 by phosphorylation.
- DVL3/DVL1 inhibits GSK3B.
- GSK3B inhibits CTNNB1 by phosphorylation.
- CTNNB1 activates TCF7/TCF7L2/LEF1.
- TCF7/TCF7L2/LEF1 induces expression of MITF.
- PRKACB/142421281 [PKA] activates the complex of EP300/CREBBP + CREB1 group (CREB1, CREB3L1, CREB3L2, CREB3L3, 142422053 [CREB3]) by phosphorylation.
- The complex of EP300/CREBBP + CREB1 group induces expression of MITF.
- KITLG activates KIT.
- KIT activates HRAS/KRAS/NRAS.
- HRAS/KRAS/NRAS activates RAF1.
- RAF1 activates MAP2K1/MAP2K2 by phosphorylation.
- MAP2K1/MAP2K2 activates MAPK1 by phosphorylation.
- MAPK1 activates MITF by phosphorylation.
- MITF induces expression of TYR, TYRP1 and DCT.
- GNAI1/GNAI2/GNAI3 activates PLCB4 group (PLCB4, PLCB1, PLCB2, 142403418 [PLCB]).
- PLCB4 group is linked to CALM3 group (CALM3, CALM2, CALM1, CALML4, 142404543 [CALM]) via Calcium cation.
- PLCB4 group is linked to PRKCA/PRKCB via Diacylglycerol.
- CALM3 group activates CAMK2D group (CAMK2D, CAMK2G, CAMK2A, CAMK2B).
- PRKCA/PRKCB acts indirectly on PRKACB/142421281 [PKA].
- PRKCB activates TYR by phosphorylation.

## Genes
- WNT2 (142404590): wingless-type MMTV integration site family, member 2 [K00182]
- WNT2B (142419098): wingless-type MMTV integration site family, member 2 [K00182]
- 142405383: wingless-type MMTV integration site family, member 4 [K00408]
- WNT4 (142418580): wingless-type MMTV integration site family, member 4 [K00408]
- WNT5B (142411101): wingless-type MMTV integration site family, member 5 [K00444]
- WNT5A (142415566): wingless-type MMTV integration site family, member 5 [K00444]
- WNT6 (142414561): wingless-type MMTV integration site family, member 6 [K00445]
- TYR (142404389): tyrosinase [K00505; EC 1.14.18.1]
- TYRP1 (142421819): tyrosinase-related protein 1 [K00506; EC 1.14.18.-]
- WNT7B (142412406): wingless-type MMTV integration site family, member 7 [K00572]
- WNT7A (142415419): wingless-type MMTV integration site family, member 7 [K00572]
- WNT10A (142414422): wingless-type MMTV integration site family, member 10 [K01357]
- WNT11 (142405051): wingless-type MMTV integration site family, member 11 [K01384]
- 142415213: wingless-type MMTV integration site family, member 11 [K01384]
- WNT16 (142404584): wingless-type MMTV integration site family, member 16 [K01558]
- DCT (142404958): dopachrome tautomerase [K01827; EC 5.3.3.12]
- CTNNB1 (142405644): catenin beta 1 [K02105]
- CALM3 (142403800): calmodulin [K02183]
- 142404543: calmodulin [K02183]
- CALM2 (142407123): calmodulin [K02183]
- CALM1 (142410600): calmodulin [K02183]
- CALML4 (142411031): calmodulin [K02183]
- FZD2 (142419806): frizzled 2 [K02235]
- FZD3 (142407927): frizzled 3 [K02329]
- DVL3 (142412212): segment polarity protein dishevelled [K02353]
- DVL1 (142418493): segment polarity protein dishevelled [K02353]
- FZD4 (142404392): frizzled 4 [K02354]
- FZD8 (142405306): frizzled 5/8 [K02375]
- FZD5 (142414659): frizzled 5/8 [K02375]
- FZD6 (142406328): frizzled 6 [K02376]
- FZD1 (142405408): frizzled 1/7 [K02432]
- FZD7 (142414410): frizzled 1/7 [K02432]
- TCF7 (142413440): transcription factor 7 [K02620]
- PRKCA (142417669): classical protein kinase C alpha type [K02677; EC 2.7.11.13]
- HRAS (142410242): GTPase HRas [K02833]
- FZD10 (142416439): frizzled 9/10 [K02842]
- FZD9 (142417396): frizzled 9/10 [K02842]
- GSK3B (142414755): glycogen synthase kinase 3 beta [K03083; EC 2.7.11.26]
- WNT1 (142421110): wingless-type MMTV integration site family, member 1 [K03209]
- PRKACB (142412749): protein kinase A [K04345; EC 2.7.11.11]
- 142421281: protein kinase A [K04345; EC 2.7.11.11]
- RAF1 (142415379): RAF proto-oncogene serine/threonine-protein kinase [K04366; EC 2.7.11.1]
- MAP2K1 (142411840): mitogen-activated protein kinase kinase 1 [K04368; EC 2.7.12.2]
- MAP2K2 (142420320): mitogen-activated protein kinase kinase 2 [K04369; EC 2.7.12.2]
- MAPK1 (142416599): mitogen-activated protein kinase 1/3 [K04371; EC 2.7.11.24]
- TCF7L2 (142411145): transcription factor 7-like 2 [K04491]
- LEF1 (142409335): lymphoid enhancer-binding factor 1 [K04492]
- EP300 (142409009): E1A/CREB-binding protein [K04498; EC 2.3.1.48]
- CREBBP (142416207): E1A/CREB-binding protein [K04498; EC 2.3.1.48]
- CAMK2D (142409542): calcium/calmodulin-dependent protein kinase (CaM kinase) II [K04515; EC 2.7.11.17]
- CAMK2G (142411334): calcium/calmodulin-dependent protein kinase (CaM kinase) II [K04515; EC 2.7.11.17]
- CAMK2A (142413363): calcium/calmodulin-dependent protein kinase (CaM kinase) II [K04515; EC 2.7.11.17]
- CAMK2B (142420157): calcium/calmodulin-dependent protein kinase (CaM kinase) II [K04515; EC 2.7.11.17]
- GNAI1 (142404276): guanine nucleotide-binding protein G(i) subunit alpha [K04630]
- GNAI2 (142415461): guanine nucleotide-binding protein G(i) subunit alpha [K04630]
- GNAI3 (142418974): guanine nucleotide-binding protein G(i) subunit alpha [K04630]
- GNAS (142416776): guanine nucleotide-binding protein G(s) subunit alpha [K04632]
- 142402970: guanine nucleotide-binding protein G(q) subunit alpha [K04634]
- GNAQ (142421641): guanine nucleotide-binding protein G(q) subunit alpha [K04634]
- KIT (142408636): proto-oncogene tyrosine-protein kinase Kit [K05091; EC 2.7.10.1]
- POMC (142407592): proopiomelanocortin [K05228]
- KITLG (142407312): KIT ligand [K05461]
- 142403418: phosphatidylinositol phospholipase C, beta [K05858; EC 3.1.4.11]
- PLCB4 (142407425): phosphatidylinositol phospholipase C, beta [K05858; EC 3.1.4.11]
- PLCB1 (142407426): phosphatidylinositol phospholipase C, beta [K05858; EC 3.1.4.11]
- PLCB2 (142409966): phosphatidylinositol phospholipase C, beta [K05858; EC 3.1.4.11]
- CREB1 (142414238): cyclic AMP-responsive element-binding protein 1 [K05870]
- KRAS (142412041): GTPase KRas [K07827]
- NRAS (142419101): GTPase NRas [K07828]
- ADCY1 (142405736): adenylate cyclase 1 [K08041; EC 4.6.1.1]
- ADCY2 (142405904): adenylate cyclase 2 [K08042; EC 4.6.1.1]
- ADCY3 (142407916): adenylate cyclase 3 [K08043; EC 4.6.1.1]
- ADCY5 (142414635): adenylate cyclase 5 [K08045; EC 4.6.1.1]
- ADCY6 (142421142): adenylate cyclase 6 [K08046; EC 4.6.1.1]
- ADCY7 (142413926): adenylate cyclase 7 [K08047; EC 4.6.1.1]
- ADCY8 (142406414): adenylate cyclase 8 [K08048; EC 4.6.1.1]
- ADCY9 (142416016): adenylate cyclase 9 [K08049; EC 4.6.1.1]
- ASIP (142417002): agouti signaling protein [K08725]
- CREB3L1 (142410327): cyclic AMP-responsive element-binding protein 3 [K09048]
- CREB3L2 (142410620): cyclic AMP-responsive element-binding protein 3 [K09048]
- CREB3L3 (142420318): cyclic AMP-responsive element-binding protein 3 [K09048]
- 142422053: cyclic AMP-responsive element-binding protein 3 [K09048]
- MITF (142415413): microphthalmia-associated transcription factor [K09455]
- EDN1 (142405812): endothelin-1 [K16366]
- PRKCB (142415993): classical protein kinase C beta type [K19662; EC 2.7.11.13]

This pathway is Melanogenesis - Mycteria americana (wood stork).
KEGG pathway mame04916
Class: Organismal Systems > Endocrine system

Cutaneous melanin pigment plays a critical role in camouflage, mimicry, social communication, and protection against harmful effects of solar radiation. Melanogenesis is under complex regulatory control by multiple agents. The most important positive regulator of melanogenesis is the MC1 receptor with its ligands melanocortic peptides. MC1R activates the cyclic AMP (cAMP) response-element binding protein (CREB). Increased expression of MITF and its activation by phosphorylation (P) stimulate the transcription of tyrosinase (TYR), tyrosinase-related protein 1 (TYRP1), and dopachrome tautomerase (DCT), which produce melanin. Melanin synthesis takes place within specialized intracellular organelles named melanosomes. Melanin-containing melanosomes then move from the perinuclear region to the dendrite tips and are transferred to keratinocytes by a still not well-characterized mechanism.
